Phosphatidylethanolamine biosynthesis in Nocardiopsis alborubida

Class: Phospholipid metabolism. Proteins placed by automatic annotation (unreviewed entries).

Sub-pathway: phosphatidylethanolamine from CDP-diacylglycerol
Step 2 of 2: phosphatidylserine decarboxylase (EC 4.1.1.65). Genes: psd (HGB44_24115, A0A7X6MHC3)
  a 1,2-diacyl-sn-glycero-3-phospho-L-serine + H(+) = a 1,2-diacyl-sn-glycero-3-phosphoethanolamine + CO2 [RHEA:20828]
